A KEGG organism pathway
Organism: Gloeobacter violaceus (Prokaryotes > Bacteria > Cyanobacteriota > Gloeobacter)
Derived from the reference map by orthology, which does not show that the pathway is active here.

Reaction sequence 1 (genes listed for only part of it)
1. GTP => 2,5-Diamino-6-(5-phospho-D-ribosylamino)pyrimidin-4(3H)-one. GTP + 4 H2O <=> Formate + 2,5-Diamino-6-(5-phospho-D-ribosylamino)pyrimidin-4(3H)-one + 2 Orthophosphate (R00425, EC 3.5.4.25). Catalysed by 3,4-dihydroxy 2-butanone 4-phosphate synthase / GTP cyclohydrolase II: ribA (glr0988).
2. 2,5-Diamino-6-(5-phospho-D-ribosylamino)pyrimidin-4(3H)-one => 5-Amino-6-(5'-phosphoribosylamino)uracil. 2,5-Diamino-6-(5-phospho-D-ribosylamino)pyrimidin-4(3H)-one + H2O <=> 5-Amino-6-(5'-phosphoribosylamino)uracil + Ammonia (R03459, EC 3.5.4.26). Catalysed by diaminohydroxyphosphoribosylaminopyrimidine deaminase / 5-amino-6-(5-phosphoribosylamino)uracil reductase: ribD (gll1250).
3. 5-Amino-6-(5'-phosphoribosylamino)uracil => 5-Amino-6-(5'-phospho-D-ribitylamino)uracil. 5-Amino-6-(5'-phospho-D-ribitylamino)uracil + NADP+ <=> 5-Amino-6-(5'-phosphoribosylamino)uracil + NADPH + H+ (R03458, EC 1.1.1.193). Catalysed by diaminohydroxyphosphoribosylaminopyrimidine deaminase / 5-amino-6-(5-phosphoribosylamino)uracil reductase: ribD.
4. 5-Amino-6-(5'-phospho-D-ribitylamino)uracil => 5-Amino-6-(1-D-ribitylamino)uracil. Reaction R07280. No gene is listed for this step.
5. New starting compound: D-Ribulose 5-phosphate => L-3,4-Dihydroxybutan-2-one 4-phosphate. D-Ribulose 5-phosphate <=> L-3,4-Dihydroxybutan-2-one 4-phosphate + Formate (R07281, EC 4.1.99.12). Catalysed by 3,4-dihydroxy 2-butanone 4-phosphate synthase / GTP cyclohydrolase II: ribA.
6. 5-Amino-6-(1-D-ribitylamino)uracil + L-3,4-Dihydroxybutan-2-one 4-phosphate => 6,7-Dimethyl-8-(D-ribityl)lumazine. 5-Amino-6-(1-D-ribitylamino)uracil + L-3,4-Dihydroxybutan-2-one 4-phosphate <=> 6,7-Dimethyl-8-(D-ribityl)lumazine + 2 H2O + Orthophosphate (R04457, EC 2.5.1.78). Catalysed by 6,7-dimethyl-8-ribityllumazine synthase: ribH (glr1042).
7. 6,7-Dimethyl-8-(D-ribityl)lumazine => Riboflavin. 2 6,7-Dimethyl-8-(D-ribityl)lumazine <=> Riboflavin + 5-Amino-6-(1-D-ribitylamino)uracil (R00066, EC 2.5.1.9). Catalysed by riboflavin synthase: ribC (glr3604).
8. Riboflavin => FMN. ATP + Riboflavin <=> ADP + FMN (R00549, EC 2.7.1.26). Catalysed by riboflavin kinase / FMN adenylyltransferase: ribF (gll0217).
9. FMN => FAD. ATP + FMN <=> Diphosphate + FAD (R00161, EC 2.7.7.2). Catalysed by riboflavin kinase / FMN adenylyltransferase: ribF.

Further reactions
Dimethylallyl phosphate + Reduced FMN => Prenylated FMNH2. Dimethylallyl phosphate + Reduced FMN <=> Prenylated FMNH2 + Orthophosphate (R11225, EC 2.5.1.129). Catalysed by flavin prenyltransferase: ubiX (gll0529).
FMN => Reduced FMN. Reduced FMN + NADP+ <=> FMN + NADPH + H+ (R05706, EC 1.5.1.38). Catalysed by FMN reductase: gll2765.
Dimethylallyl diphosphate => Dimethylallyl phosphate. Dimethylallyl diphosphate + H2O <=> Dimethylallyl phosphate + Orthophosphate (R12896, EC 3.6.1.-). Catalysed by ADP-ribose diphosphatase: ORF_ID:gll1085 (gll1085), ORF_ID:gll3262 (gll3262).

Name of this pathway: Riboflavin metabolism - Gloeobacter violaceus
KEGG pathway gvi00740
Class: Metabolism > Metabolism of cofactors and vitamins
